Pathway: Quorum sensing - Faecalibacillus intestinalis
KEGG pathway fit02024
Organism: Faecalibacillus intestinalis (Prokaryotes > Bacteria > other Bacillota > Faecalibacillus)
The steps and any description are KEGG's general ones. This genome's genes are matched to them by orthology.
Class: Cellular Processes > Cellular community - prokaryotes

Interactions and regulation (reference wiring, genes placed by orthology):
Key: -> activation, -| inhibition, => induced expression, =| repressed expression, --- binding, -+- dissociation, ..> indirect effect, -/- lost interaction, ... state change.
luxS is linked to R-THMF (relation type not given)

Genes:
luxS (Fi14EGH31_00410): S-ribosylhomocysteine lyase [K07173; EC 4.4.1.21]
trpE (Fi14EGH31_20870): anthranilate synthase component 1 [K01657; EC 4.1.3.27]
pabA (Fi14EGH31_20860): aminodeoxychorismate/anthranilate synthase component II [K01658; EC 4.1.3.27]
Fi14EGH31_21810: DNA-binding response regulator [K07667]
Fi14EGH31_18300: Crp/Fnr family transcriptional regulator [K10914]
Fi14EGH31_00680: membrane protein [K09936]
Fi14EGH31_10340: hypothetical protein [K07800]
Fi14EGH31_10320: hypothetical protein [K07813]
oppA (Fi14EGH31_23860): peptide ABC transporter substrate-binding protein [K15580]
Fi14EGH31_23870: peptide ABC transporter substrate-binding protein [K15580]
Fi14EGH31_23880: peptide ABC transporter substrate-binding protein [K15580]
Fi14EGH31_23850: peptide ABC transporter permease [K15581]
oppC (Fi14EGH31_23840): oligopeptide transport system permease protein OppC [K15582]
Fi14EGH31_23830: ABC transporter ATP-binding protein [K15583]
Fi14EGH31_23820: ABC transporter ATP-binding protein [K10823]
abpT (Fi14EGH31_08910): bacteriocin cleavage/export ABC transporter [K20344]
Fi14EGH31_02290: peptide ABC transporter substrate-binding protein [K02035]
Fi14EGH31_13020: diguanylate phosphodiesterase [K02035]
oppB (Fi14EGH31_02300): glutathione ABC transporter permease [K02033]
Fi14EGH31_13000: peptide ABC transporter permease [K02033]
Fi14EGH31_02310: glutathione ABC transporter permease GsiD [K02034]
Fi14EGH31_13010: peptide ABC transporter permease [K02034]
oppD (Fi14EGH31_02320): peptide ABC transporter ATP-binding protein [K02031]
Fi14EGH31_13030: hypothetical protein [K02031]
Fi14EGH31_02330: ABC transporter ATP-binding protein [K02032]
Fi14EGH31_13040: peptide ABC transporter ATP-binding protein [K02032]
yidC2 (Fi14EGH31_29460): membrane protein insertase YidC 2 [K03217]
Fi14EGH31_24900: hypothetical protein [K03073]
secG (Fi14EGH31_03310): preprotein translocase subunit SecG [K03075]
secY (Fi14EGH31_04920): protein translocase subunit SecY [K03076]
secA (Fi14EGH31_19630): protein translocase subunit SecA [K03070; EC 7.4.2.8]
ftsY (Fi14EGH31_15730): signal recognition particle receptor FtsY [K03110]
ffh (Fi14EGH31_15710): signal recognition particle protein [K03106; EC 3.6.5.4]
Fi14EGH31_15100: hypothetical protein [K07699]
